Protein lipoylation via endogenous pathway in Desulforamulus putei DSM 12395

Class: Protein modification. Proteins placed by automatic annotation (unreviewed entries).

Sub-pathway: protein N(6)-(lipoyl)lysine from octanoyl-[acyl-carrier-protein]
Step 2 of 2: lipoyl synthase (EC 2.8.1.8). Genes: lipA (SAMN02745133_00460, A0A1M4TTS6)
  [[Fe-S] cluster scaffold protein carrying a second [4Fe-4S](2+) cluster] + N(6)-octanoyl-L-lysyl-[protein] + 2 oxidized [2Fe-2S]-[ferredoxin] + 2 S-adenosyl-L-methionine + 4 H(+) = [[Fe-S] cluster scaffold protein] + N(6)-[(R)-dihydrolipoyl]-L-lysyl-[protein] + 4 Fe(3+) + 2 hydrogen sulfide + 2 5'-deoxyadenosine + 2 L-methionine + 2 reduced [2Fe-2S]-[ferredoxin] [RHEA:16585]
